Alanine and aspartate metabolism in Lactobacillus paraplantarum D2 1
Subsystem of AGORA2 Lactobacillus paraplantarum D2 1, a genome-scale metabolic model of Lactobacillus paraplantarum D2 1, version 2.01. It holds 9 reactions and 15 genes.
Reactions are grouped by the subsystem they have in other AGORA2 strains.

1. Alanine Racemase (ALAR), EC 5.1.1.1
   L-alanine <-> D-alanine  (cytoplasm)
   Genes: LPPLD21_RS14395
   Rhea 20252; KEGG R00401; MetaNetX MNXR95693

2. D-alanine--D-alanine ligase (EC 6.3.2.4) (ALAALA)
   2 D-alanine + ATP -> ADP + D-Alanyl-D-alanine + H+ + phosphate  (cytoplasm)
   MetaNetX MNXR614

3. Argininosuccinate Lyase (ARGSL), EC 4.3.2.1
   N(omega)-(L-Arginino)succinate <-> L-arginine + Fumarate  (cytoplasm)
   Genes: LPPLD21_RS04785
   Rhea 24023; KEGG R01086; MetaNetX MNXR95948

4. Argininosuccinate Synthase (ARGSS), EC 6.3.4.5
   L-aspartate + ATP + L-citrulline -> AMP + N(omega)-(L-Arginino)succinate + H+ + Diphosphate  (cytoplasm)
   Genes: LPPLD21_RS04780
   Rhea 10935; KEGG R01954; MetaNetX MNXR95949

5. Asparagine Synthase (Glutamine-Hydrolysing) (ASNS1), EC 6.3.5.4
   L-aspartate + ATP + L-glutamine + H2O -> AMP + L-asparagine + L-glutamate + H+ + Diphosphate  (cytoplasm)
   Genes: LPPLD21_RS08100
   Rhea 12231; KEGG R00578; MetaNetX MNXR96059

6. L-Asparagine Amidohydrolase / Cyanoamino Acid Metabolism / Nitrogen Metabolism Ec:3.5.1.1 Ec:3.5.1.38 (r0127)
   L-asparagine + H2O -> L-aspartate + Ammonium  (cytoplasm)
   Genes: LPPLD21_RS11805
   MetaNetX MNXR81754

7. asparagine synthetase (ASNS2), EC 6.3.1.1
   L-aspartate + ATP + Ammonium -> AMP + L-asparagine + H+ + Diphosphate  (cytoplasm)
   Genes: LPPLD21_RS08000
   MetaNetX MNXR81756

8. L-aspartase (ASPT), EC 4.3.1.1
   L-aspartate -> Fumarate + Ammonium  (cytoplasm)
   Genes: LPPLD21_RS13855
   Rhea 16604; KEGG R00490; MetaNetX MNXR96099

9. Aspartate Transaminase (ASPTA), EC 2.6.1.1
   2-Oxoglutarate + L-aspartate <-> L-glutamate + Oxaloacetate  (cytoplasm)
   Genes: LPPLD21_RS09925 or LPPLD21_RS12905 or LPPLD21_RS01315 or LPPLD21_RS13730 or LPPLD21_RS09930 or LPPLD21_RS12530 or LPPLD21_RS12895 or LPPLD21_RS05205
   Rhea 21827; KEGG R00355; MetaNetX MNXR96079